Peptidoglycan recycling in Hymenobacter perfusus

Class: Cell wall biogenesis. Proteins placed by automatic annotation (unreviewed entries).

Member: anhydro-N-acetylmuramic acid kinase (EC 2.7.1.170). Genes: anmK (EI293_02290, A0A3R9MHL1)
  1,6-anhydro-N-acetyl-beta-muramate + ATP + H2O = N-acetyl-D-muramate 6-phosphate + ADP + H(+) [RHEA:24952]
